# Cellular respiration > glycolysis > cytosolic glycolysis > fructose-bisphosphate aldolase (FBA)

Organism: Davidia involucrata
Source: MapMan bin assignment (PLAZA 5.0)

Genes assigned to this bin (2):
- Dinv21249
- Dinv10368

Identifier: 2.1.1.2
Parent bin: Cellular respiration > glycolysis > cytosolic glycolysis
